DUMP biosynthesis in Sphingomonas paucimobilis NBRC 13935

Class: Pyrimidine metabolism. Proteins placed by automatic annotation (unreviewed entries).

Sub-pathway: dUMP from dCTP (dUTP route)
Step 1 of 2: dCTP deaminase (EC 3.5.4.13). Genes: dcd (SP6_47_00190, A0A0C9NJV4)
  dCTP + H2O + H(+) = dUTP + NH4(+) [RHEA:22680]
Step 2 of 2: dUTP diphosphatase (EC 3.6.1.23). Genes: dut (SP6_33_00290, A0A0C9ND50)
  dUTP + H2O = dUMP + diphosphate + H(+) [RHEA:10248]
